Protein translocation > chloroplast > outer envelope TOC translocation system > receptor GTPase (Toc90/120/132/159)
Brassica napus, MapMan bin assignment (PLAZA 5.0)

Identifier: 23.1.2.2
Parent bin: Protein translocation > chloroplast > outer envelope TOC translocation system

Genes assigned to this bin (11):
C03p07510 A02p24780 C02p39390 A10p19640 A05p32920 C09p55890 A03p07440 A09p01960 A05p32930 C03p08470 C09p02050
